Organism: Eutrema salsugineum. Proteins placed by automatic annotation (unreviewed entries).

Sub-pathway: isopentenyl diphosphate from (R)-mevalonate
Step 1 of 3: mevalonate kinase (EC 2.7.1.36). Genes: EUTSA_v10004396mg (V4KQI5)
  (R)-mevalonate + ATP = (R)-5-phosphomevalonate + ADP + H(+) [RHEA:17065]

Not placed at a step:
Other members. Genes: EUTSA_v10007477mg (V4L1L9)

Pathway: isopentenyl diphosphate biosynthesis via mevalonate pathway (isoprenoid biosynthesis) in Eutrema salsugineum.
